# Glycine, serine and threonine metabolism - Sphingobacterium zhuxiongii
KEGG pathway sphe00260
Organism: Sphingobacterium zhuxiongii (Prokaryotes > Bacteria > Bacteroidota > Sphingobacterium)
Genes are placed on KEGG's reference pathway by orthology. The organism may not use every step.
Class: Metabolism > Amino acid metabolism

## Threonine biosynthesis, aspartate => homoserine => threonine (module M00018, complete in this genome)
Step 1: L-Aspartate => 4-Phospho-L-aspartate. ATP + L-Aspartate <=> ADP + 4-Phospho-L-aspartate (R00480, EC 2.7.2.4). Catalysed by aspartate kinase: GFH32_06805, GFH32_08170; bifunctional aspartokinase / homoserine dehydrogenase 1: thrA (GFH32_14040).
Step 2: 4-Phospho-L-aspartate => L-Aspartate 4-semialdehyde. L-Aspartate 4-semialdehyde + Orthophosphate + NADP+ <=> 4-Phospho-L-aspartate + NADPH + H+ (R02291, EC 1.2.1.11). Catalysed by aspartate-semialdehyde dehydrogenase: GFH32_01590.
Step 3: L-Aspartate 4-semialdehyde <=> L-Homoserine. L-Homoserine + NAD+ <=> L-Aspartate 4-semialdehyde + NADH + H+ (R01773, EC 1.1.1.3). Catalysed by homoserine dehydrogenase: GFH32_05710; bifunctional aspartokinase / homoserine dehydrogenase 1: thrA. Alternatively: L-Homoserine + NADP+ <=> L-Aspartate 4-semialdehyde + NADPH + H+ (R01775, EC 1.1.1.3). Catalysed by homoserine dehydrogenase: GFH32_05710; bifunctional aspartokinase / homoserine dehydrogenase 1: thrA.
Step 4: L-Homoserine => O-Phospho-L-homoserine. ATP + L-Homoserine <=> ADP + O-Phospho-L-homoserine (R01771, EC 2.7.1.39). Catalysed by homoserine kinase: GFH32_14035.
Step 5: O-Phospho-L-homoserine => L-Threonine. O-Phospho-L-homoserine + H2O <=> L-Threonine + Orthophosphate (R01466, EC 4.2.3.1). Catalysed by threonine synthase: GFH32_12240, thrC (GFH32_14030).

## Glycine cleavage system (module M00621, complete in this genome)
Step 1: Glycine + Lipoylprotein <=> [Protein]-S8-aminomethyldihydrolipoyllysine + CO2 (R03425, EC 1.4.4.2). Catalysed by glycine cleavage system P protein (glycine dehydrogenase): gcvP (GFH32_00225).
Step 2: [Protein]-S8-aminomethyldihydrolipoyllysine + Tetrahydrofolate <=> Dihydrolipoylprotein + 5,10-Methylenetetrahydrofolate + Ammonia (R04125, EC 2.1.2.10). Catalysed by glycine cleavage system T protein (aminomethyltransferase): gcvT (GFH32_00145).
Step 3: Dihydrolipoylprotein => Lipoylprotein. Dihydrolipoylprotein + NAD+ <=> Lipoylprotein + NADH + H+ (R03815, EC 1.8.1.4). Catalysed by dihydrolipoyl dehydrogenase: lpdA (GFH32_02860), lpdA (GFH32_02875).
Step 4: From the substrate of step 2: Glycine + Tetrahydrofolate => Ammonia + 5,10-Methylenetetrahydrofolate. Glycine + Tetrahydrofolate + NAD+ <=> 5,10-Methylenetetrahydrofolate + Ammonia + CO2 + NADH + H+ (R01221, EC 1.4.1.27). Catalysed by glycine cleavage system P protein (glycine dehydrogenase): gcvP; dihydrolipoyl dehydrogenase: lpdA; glycine cleavage system T protein (aminomethyltransferase): gcvT; glycine cleavage system H protein: gcvH (GFH32_18030).

## Cysteine biosynthesis, homocysteine + serine => cysteine (module M00338, complete in this genome)
Step 1: L-Serine + L-Homocysteine => L-Cystathionine. L-Serine + L-Homocysteine <=> L-Cystathionine + H2O (R01290, EC 4.2.1.22). Catalysed by cystathionine beta-synthase: GFH32_09285, GFH32_13355.
Step 2: L-Cystathionine <=> L-Cysteine. L-Cystathionine + H2O <=> L-Cysteine + Ammonia + 2-Oxobutanoate (R01001, EC 4.4.1.1). Catalysed by cystathionine gamma-lyase: GFH32_13220.

## Serine biosynthesis, glycerate-3P => serine (module M00020, partly present)
Step 1: 3-Phospho-D-glycerate <=> 3-Phosphonooxypyruvate. 3-Phospho-D-glycerate + NAD+ <=> 3-Phosphonooxypyruvate + NADH + H+ (R01513, EC 1.1.1.95). Catalysed by D-3-phosphoglycerate dehydrogenase / 2-oxoglutarate reductase: GFH32_02565, GFH32_08165, GFH32_13500, GFH32_16090.
Step 2: 3-Phosphonooxypyruvate <=> O-Phospho-L-serine. O-Phospho-L-serine + 2-Oxoglutarate <=> 3-Phosphonooxypyruvate + L-Glutamate (R04173, EC 2.6.1.52). Catalysed by phosphoserine aminotransferase: serC (GFH32_08160).
Step 3: O-Phospho-L-serine => L-Serine. Reaction R00582. No gene is listed for this step.

## Further reactions
- Glycine <=> L-Serine. 5,10-Methylenetetrahydrofolate + Glycine + H2O <=> Tetrahydrofolate + L-Serine (R00945, EC 2.1.2.1). Catalysed by glycine hydroxymethyltransferase: GFH32_03065.
- L-Serine => Pyruvate. L-Serine <=> Pyruvate + Ammonia (R00220, EC 4.3.1.17, 4.3.1.19). Catalysed by L-serine dehydratase: GFH32_01635; threonine dehydratase: ilvA (GFH32_14875).
- L-Threonine <=> Glycine. L-Threonine <=> Glycine + Acetaldehyde (R00751, EC 4.1.2.48). Catalysed by threonine aldolase: GFH32_11245.
- Glycine <=> L-2-Amino-3-oxobutanoic acid. Acetyl-CoA + Glycine <=> CoA + L-2-Amino-3-oxobutanoic acid (R00371, EC 2.3.1.29). Catalysed by glycine C-acetyltransferase: kbl (GFH32_01135).
- Glycine <=> L-Allothreonine. L-Allothreonine <=> Glycine + Acetaldehyde (R06171, EC 4.1.2.48). Catalysed by threonine aldolase: GFH32_11245.
- L-Allothreonine => L-2-Amino-3-oxobutanoic acid. L-Allothreonine + NADP+ <=> L-2-Amino-3-oxobutanoic acid + NADPH + H+ (R10851, EC 1.1.1.381). Catalysed by 3-hydroxy acid dehydrogenase / malonic semialdehyde reductase: GFH32_04800.
- L-Threonine => 2-Oxobutanoate. L-Threonine <=> 2-Oxobutanoate + Ammonia (R00996, EC 4.3.1.19). Catalysed by threonine dehydratase: ilvA.
- L-Serine => L-Cysteine. L-Serine + Hydrogen sulfide <=> L-Cysteine + H2O (R00891, EC 4.2.1.22). Catalysed by cystathionine beta-synthase: GFH32_09285, GFH32_13355.
- L-Serine => Phosphatidylserine. CDP-diacylglycerol + L-Serine <=> CMP + Phosphatidylserine (R01800, EC 2.7.8.8). Catalysed by CDP-diacylglycerol---serine O-phosphatidyltransferase: GFH32_04625.
- L-Serine => L-Tryptophan. L-Serine + Indoleglycerol phosphate <=> L-Tryptophan + D-Glyceraldehyde 3-phosphate + H2O (R02722, EC 4.2.1.20). Catalysed by tryptophan synthase alpha chain: GFH32_02935; tryptophan synthase beta chain: trpB (GFH32_02940).
- D-Glycerate => 2-Phospho-D-glycerate. D-Glycerate + ATP <=> 2-Phospho-D-glycerate + ADP (R08572, EC 2.7.1.165). Catalysed by glycerate 2-kinase: GFH32_12195.
- 2-Phospho-D-glycerate <=> 3-Phospho-D-glycerate (R01518, EC 5.4.2.12). Catalysed by 2,3-bisphosphoglycerate-independent phosphoglycerate mutase: GFH32_06530.

## Modules complete in this genome
- Cysteine biosynthesis, homocysteine + serine => cysteine (M00338)
- Threonine biosynthesis, aspartate => homoserine => threonine (M00018)
- Glycine cleavage system (M00621)
